Organism: Pedobacter frigiditerrae. Proteins placed by automatic annotation (unreviewed entries).

Sub-pathway: dUMP from dCTP (dUTP route)
Step 2 of 2: dUTP diphosphatase (EC 3.6.1.23). Genes: dut (EZ428_05595, A0A4R0N335)
  dUTP + H2O = dUMP + diphosphate + H(+) [RHEA:10248]

Pathway: dUMP biosynthesis (pyrimidine metabolism) in Pedobacter frigiditerrae.
